Sucrose metabolism in Rodentibacter heidelbergensis

Class: Glycan biosynthesis. Proteins placed by automatic annotation (unreviewed entries).

Other members. Genes: BKK48_00960 (A0A1V3ICE9)
